# MELO3C025070 targets

Organism: Cucumis melo
Source: PlantRegMap
Method: promoter scan with the factor's binding motif, no further support

Genes with the motif in their promoter (310):
MELO3C001504, MELO3C024089, MELO3C026561, MELO3C018743, MELO3C027037, MELO3C006690, MELO3C012052, MELO3C022862, MELO3C006124, MELO3C009129, MELO3C005874, MELO3C001527, MELO3C014214, MELO3C008648, MELO3C007139, MELO3C003829, MELO3C016035, MELO3C002216, MELO3C011366, MELO3C024151, MELO3C010065, MELO3C026145, MELO3C001249, MELO3C023766, MELO3C014510,
MELO3C021322, MELO3C000811, MELO3C015405, MELO3C001447, MELO3C001435, MELO3C003870, MELO3C025250, MELO3C005698, MELO3C018352, MELO3C002672, MELO3C023353, MELO3C001038, MELO3C002979, MELO3C014213, MELO3C001662, MELO3C021770, MELO3C013864, MELO3C023178, MELO3C000720, MELO3C010458, MELO3C002733, MELO3C019203, MELO3C000274, MELO3C004727, MELO3C019530,
MELO3C004233, MELO3C025730, MELO3C000820, MELO3C021677, MELO3C003355, MELO3C026892, MELO3C021592, MELO3C013483, MELO3C009161, MELO3C008289, MELO3C025023, MELO3C023735, MELO3C003548, MELO3C016025, MELO3C007880, MELO3C002954, MELO3C025461, MELO3C026661, MELO3C009717, MELO3C019723, MELO3C000702, MELO3C017036, MELO3C003469, MELO3C006013, MELO3C016717,
MELO3C010760, MELO3C000564, MELO3C006302, MELO3C027264, MELO3C008692, MELO3C022536, MELO3C008168, MELO3C013469, MELO3C005458, MELO3C007235, MELO3C018891, MELO3C024394, MELO3C003216, MELO3C007934, MELO3C023006, MELO3C017940, MELO3C000279, MELO3C019191, MELO3C005721, MELO3C016727, MELO3C026685, MELO3C024068, MELO3C019439, MELO3C023924, MELO3C014399,
MELO3C017832, MELO3C008574, MELO3C002778, MELO3C003939, MELO3C013606, MELO3C000481, MELO3C015170, MELO3C017105, MELO3C021775, MELO3C001506, MELO3C013166, MELO3C025604, MELO3C012338, MELO3C003480, MELO3C022705, MELO3C008487, MELO3C002705, MELO3C010069, MELO3C005654, MELO3C012714, MELO3C019535, MELO3C011577, MELO3C022234, MELO3C021377, MELO3C022013,
MELO3C013374, MELO3C019572, MELO3C020087, MELO3C019904, MELO3C000362, MELO3C022766, MELO3C007622, MELO3C021580, MELO3C025578, MELO3C014048, MELO3C022055, MELO3C016161, MELO3C014137, MELO3C019600, MELO3C007933, MELO3C003281, MELO3C012637, MELO3C018676, MELO3C003620, MELO3C006757, MELO3C013656, MELO3C025048, MELO3C004597, MELO3C012863, MELO3C003431,
MELO3C015295, MELO3C003071, MELO3C005707, MELO3C006240, MELO3C021599, MELO3C021174, MELO3C009995, MELO3C001100, MELO3C014292, MELO3C010138, MELO3C010730, MELO3C008428, MELO3C009804, MELO3C011187, MELO3C025362, MELO3C002097, MELO3C015139, MELO3C022105, MELO3C023371, MELO3C021096, MELO3C013875, MELO3C011716, MELO3C013214, MELO3C013636, MELO3C017112,
MELO3C019577, MELO3C026057, MELO3C009988, MELO3C000112, MELO3C000856, MELO3C002067, MELO3C016713, MELO3C011579, MELO3C027079, MELO3C026063, MELO3C006319, MELO3C005775, MELO3C006654, MELO3C009456, MELO3C020418, MELO3C003596, MELO3C001730, MELO3C024119, MELO3C007281, MELO3C012818, MELO3C022932, MELO3C004065, MELO3C009965, MELO3C017256, MELO3C020299,
MELO3C024599, MELO3C009612, MELO3C026841, MELO3C012836, MELO3C021241, MELO3C019076, MELO3C006756, MELO3C001602, MELO3C000178, MELO3C021869, MELO3C013406, MELO3C020387, MELO3C024686, MELO3C024442, MELO3C003790, MELO3C005441, MELO3C006343, MELO3C024108, MELO3C004113, MELO3C017474, MELO3C013655, MELO3C016642, MELO3C010961, MELO3C018900, MELO3C019228,
MELO3C014311, MELO3C017111, MELO3C003731, MELO3C020127, MELO3C010857, MELO3C001680, MELO3C000705, MELO3C027324, MELO3C026217, MELO3C025435, MELO3C022309, MELO3C020181, MELO3C026485, MELO3C026548, MELO3C011122, MELO3C027156, MELO3C010819, MELO3C007005, MELO3C022715, MELO3C000082, MELO3C001118, MELO3C008670, MELO3C025719, MELO3C016778, MELO3C020076,
MELO3C018909, MELO3C023756, MELO3C004045, MELO3C024699, MELO3C004154, MELO3C003983, MELO3C018359, MELO3C022138, MELO3C011383, MELO3C002431, MELO3C001279, MELO3C020058, MELO3C009650, MELO3C003825, MELO3C021173, MELO3C017471, MELO3C000381, MELO3C018784, MELO3C008956, MELO3C001617, MELO3C007369, MELO3C017911, MELO3C010813, MELO3C022906, MELO3C003764,
MELO3C008439, MELO3C007923, MELO3C001453, MELO3C014975, MELO3C001137, MELO3C007947, MELO3C008561, MELO3C010140, MELO3C001572, MELO3C024898, MELO3C014182, MELO3C011054, MELO3C019285, MELO3C012499, MELO3C010839, MELO3C014816, MELO3C002625, MELO3C002997, MELO3C019059, MELO3C023113, MELO3C002525, MELO3C009467, MELO3C012657, MELO3C025611, MELO3C006392,
MELO3C005776, MELO3C016340, MELO3C021311, MELO3C015321, MELO3C002188, MELO3C000920, MELO3C019072, MELO3C018653, MELO3C005110, MELO3C021691
